L-tryptophan degradation via kynurenine pathway in Oceanibacterium hippocampi

Class: Amino-acid degradation. Proteins placed by automatic annotation (unreviewed entries).

Sub-pathway: L-kynurenine from L-tryptophan
Step 1 of 2: tryptophan 2,3-dioxygenase (EC 1.13.11.11). Genes: kynA (OCH7691_01044, A0A1Y5S106)
  L-tryptophan + O2 = N-formyl-L-kynurenine [RHEA:24536]
